# Phosphatidylinositol signaling system - Semicossyphus pulcher (California sheephead)
KEGG pathway spul04070
Organism: Semicossyphus pulcher (California sheephead) (Eukaryotes > Animals > Fishes > other Teleostei)
The steps and any description are KEGG's general ones. This genome's genes are matched to them by orthology.
Class: Environmental Information Processing > Signal transduction

Reactions
* 1D-myo-Inositol 3-phosphate => myo-Inositol. 1D-myo-Inositol 3-phosphate + H2O <=> myo-Inositol + Orthophosphate (R01187, EC 3.1.3.25). Catalysed by myo-inositol-1(or 4)-monophosphatase: 138595858.
* myo-Inositol + CDP-diacylglycerol => 1-Phosphatidyl-D-myo-inositol. CDP-diacylglycerol + myo-Inositol <=> CMP + 1-Phosphatidyl-D-myo-inositol (R01802, EC 2.7.8.11). Catalysed by CDP-diacylglycerol--inositol 3-phosphatidyltransferase: cdipt (138604146).
* 1-Phosphatidyl-D-myo-inositol => 1,2-Diacyl-sn-glycerol + Inositol 1-phosphate. 1-Phosphatidyl-D-myo-inositol + H2O <=> Inositol 1-phosphate + 1,2-Diacyl-sn-glycerol (R03332, EC 3.1.4.11). Catalysed by phosphatidylinositol phospholipase C, gamma-1: plcg1 (138589473), 138607668; phosphatidylinositol phospholipase C, delta: plcd4b (138592094), 138593421, plcd1a (138595642), plcd4a (138603347), plcd3a (138604029), 138611846; phosphatidylinositol phospholipase C, beta: plcb1 (138588153), plcb2 (138591106), plcb3 (138600417), 138612946, plcb1l (138613353); phosphatidylinositol phospholipase C, gamma-2: plcg2 (138613484); phosphatidylinositol phospholipase C, epsilon: plce1 (138593387); phosphatidylinositol phospholipase C, zeta: 138613438.
* Inositol 1-phosphate => myo-Inositol. Inositol 1-phosphate + H2O <=> myo-Inositol + Orthophosphate (R01185, EC 3.1.3.25). Catalysed by myo-inositol-1(or 4)-monophosphatase: 138595858.
* 1,2-Diacyl-sn-glycerol => Phosphatidate. ATP + 1,2-Diacyl-sn-glycerol <=> ADP + Phosphatidate (R02240, EC 2.7.1.107). Catalysed by diacylglycerol kinase (ATP): dgkb (138583641), 138598131, dgki (138599225), dgkab (138605437).
* Phosphatidate => CDP-diacylglycerol. CTP + Phosphatidate <=> Diphosphate + CDP-diacylglycerol (R01799, EC 2.7.7.41). Catalysed by phosphatidate cytidylyltransferase: cds1 (138609732), cds2 (138610575).
* 1-Phosphatidyl-D-myo-inositol => 1-Phosphatidyl-1D-myo-inositol 4-phosphate. ATP + 1-Phosphatidyl-D-myo-inositol <=> ADP + 1-Phosphatidyl-1D-myo-inositol 4-phosphate (R03361, EC 2.7.1.67). Catalysed by phosphatidylinositol 4-kinase A: pi4kaa (138601885), pi4kab (138609886); phosphatidylinositol 4-kinase type 2: pi4k2b (138594455), pi4k2a (138594741); phosphatidylinositol 4-kinase B: pi4kb (138606722), 138609288.
* 1-Phosphatidyl-1D-myo-inositol 4-phosphate => 1-Phosphatidyl-D-myo-inositol 4,5-bisphosphate. ATP + 1-Phosphatidyl-1D-myo-inositol 4-phosphate <=> ADP + 1-Phosphatidyl-D-myo-inositol 4,5-bisphosphate (R03469, EC 2.7.1.68). Catalysed by 1-phosphatidylinositol-4-phosphate 5-kinase: pip5k1ab (138584040), pip5k1ba (138605088), pip5k1ca (138606874), 138608477, pip5k1bb (138609977), 138611556.
* 1-Phosphatidyl-D-myo-inositol 4,5-bisphosphate => D-myo-Inositol 1,4,5-trisphosphate + 1,2-Diacyl-sn-glycerol. 1-Phosphatidyl-D-myo-inositol 4,5-bisphosphate + H2O <=> D-myo-Inositol 1,4,5-trisphosphate + 1,2-Diacyl-sn-glycerol (R03435, EC 3.1.4.11). Catalysed by phosphatidylinositol phospholipase C, gamma-1: plcg1, 138607668; phosphatidylinositol phospholipase C, delta: plcd4b, 138593421, plcd1a, plcd4a, plcd3a, 138611846; phosphatidylinositol phospholipase C, beta: plcb1, plcb2, plcb3, 138612946, plcb1l; phosphatidylinositol phospholipase C, gamma-2: plcg2; phosphatidylinositol phospholipase C, epsilon: plce1; phosphatidylinositol phospholipase C, zeta: 138613438.
* D-myo-Inositol 1,4,5-trisphosphate => 1D-myo-Inositol 1,4-bisphosphate. D-myo-Inositol 1,4,5-trisphosphate + H2O <=> 1D-myo-Inositol 1,4-bisphosphate + Orthophosphate (R03394, EC 3.1.3.56). Catalysed by inositol polyphosphate 5-phosphatase INPP5A: inpp5a (138589011), inpp5l (138610549).
* 1D-myo-Inositol 1,4-bisphosphate => myo-Inositol 4-phosphate. 1D-myo-Inositol 1,3,4-trisphosphate + H2O <=> D-myo-Inositol 3,4-bisphosphate + Orthophosphate (R03427, EC 3.1.3.57). Catalysed by inositol polyphosphate 1-phosphatase: inpp1 (138605621).
* myo-Inositol 4-phosphate => myo-Inositol. myo-Inositol 4-phosphate + H2O <=> myo-Inositol + Orthophosphate (R01186, EC 3.1.3.25). Catalysed by myo-inositol-1(or 4)-monophosphatase: 138595858.
* D-myo-Inositol 1,4,5-trisphosphate => 1D-myo-Inositol 1,3,4,5-tetrakisphosphate. ATP + D-myo-Inositol 1,4,5-trisphosphate <=> ADP + 1D-myo-Inositol 1,3,4,5-tetrakisphosphate (R03433, EC 2.7.1.127). Catalysed by 1D-myo-inositol-triphosphate 3-kinase: itpkb (138585198), itpka (138591348), itpkcb (138596771), 138598541, itpkca (138598967).
* 1D-myo-Inositol 1,3,4,5-tetrakisphosphate => 1D-myo-Inositol 1,3,4-trisphosphate. 1D-myo-Inositol 1,3,4,5-tetrakisphosphate + H2O <=> 1D-myo-Inositol 1,3,4-trisphosphate + Orthophosphate (R03430, EC 3.1.3.56). Catalysed by inositol polyphosphate 5-phosphatase INPP5A: inpp5a, inpp5l.
* 1D-myo-Inositol 1,3,4-trisphosphate => D-myo-Inositol 3,4-bisphosphate. 1D-myo-Inositol 1,4-bisphosphate + H2O <=> myo-Inositol 4-phosphate + Orthophosphate (R03393, EC 3.1.3.57). Catalysed by inositol polyphosphate 1-phosphatase: inpp1.
* 1D-myo-Inositol 1,3,4-trisphosphate => 1D-myo-Inositol 1,3,4,6-tetrakisphosphate. ATP + 1D-myo-Inositol 1,3,4-trisphosphate <=> ADP + 1D-myo-Inositol 1,3,4,6-tetrakisphosphate (R03429, EC 2.7.1.159). Catalysed by inositol-1,3,4-trisphosphate 5/6-kinase / inositol-tetrakisphosphate 1-kinase: itpk1b (138591553), 138604598.
* 1D-myo-Inositol 1,3,4,6-tetrakisphosphate => 1D-myo-Inositol 1,3,4,5,6-pentakisphosphate. ATP + 1D-myo-Inositol 1,3,4,6-tetrakisphosphate <=> ADP + 1D-myo-Inositol 1,3,4,5,6-pentakisphosphate (R03478, EC 2.7.1.140). Catalysed by inositol-polyphosphate multikinase: ipmkb (138593337).
* 1D-myo-Inositol 1,3,4,5,6-pentakisphosphate => Phytic acid. Phytic acid + ADP <=> 1D-myo-Inositol 1,3,4,5,6-pentakisphosphate + ATP (R05202, EC 2.7.1.158). Catalysed by inositol-pentakisphosphate 2-kinase: ippk (138606511).
* Phytic acid => 1-Diphosinositol pentakisphosphate. ATP + Phytic acid <=> ADP + 1-Diphosinositol pentakisphosphate (R05799, EC 2.7.4.24). Catalysed by inositol-hexakisphosphate/diphosphoinositol-pentakisphosphate 1-kinase: ppip5k1a (138606799), 138612497.
* 1-Diphosinositol pentakisphosphate => 1D-myo-Inositol 1,5-bis(diphosphate) 2,3,4,6-tetrakisphosphate. ATP + 1-Diphosinositol pentakisphosphate <=> ADP + 1D-myo-Inositol 1,5-bis(diphosphate) 2,3,4,6-tetrakisphosphate (R10548, EC 2.7.4.21). Catalysed by inositol-hexakisphosphate 5-kinase: ip6k1 (138605496), 138605665, ip6k2b (138606062).
* Phytic acid => 5-PP-InsP5. ATP + Phytic acid <=> ADP + 5-PP-InsP5 (R09087, EC 2.7.4.21). Catalysed by inositol-hexakisphosphate 5-kinase: ip6k1, 138605665, ip6k2b.
* 5-PP-InsP5 => 1D-myo-Inositol 1,5-bis(diphosphate) 2,3,4,6-tetrakisphosphate. ATP + 5-PP-InsP5 <=> ADP + 1D-myo-Inositol 1,5-bis(diphosphate) 2,3,4,6-tetrakisphosphate (R08964, EC 2.7.4.24). Catalysed by inositol-hexakisphosphate/diphosphoinositol-pentakisphosphate 1-kinase: ppip5k1a, 138612497.
* 1D-myo-Inositol 1,3,4-trisphosphate => D-myo-Inositol 1,3-bisphosphate. 1D-myo-Inositol 1,3,4-trisphosphate + H2O <=> D-myo-Inositol 1,3-bisphosphate + Orthophosphate (R10950, EC 3.1.3.66). Catalysed by inositol polyphosphate-4-phosphatase: inpp4aa (138592204), inpp4b (138594983), 138600557, 138603534.
* D-myo-Inositol 1,3-bisphosphate => Inositol 1-phosphate. D-myo-Inositol 1,3-bisphosphate + H2O <=> Inositol 1-phosphate + Orthophosphate (R03330, EC 3.1.3.64). Catalysed by myotubularin: mtm1 (138600560).
* 1D-myo-Inositol 1,3,4,5-tetrakisphosphate => 1D-myo-Inositol 1,3,4,5,6-pentakisphosphate. ATP + 1D-myo-Inositol 1,3,4,5-tetrakisphosphate <=> ADP + 1D-myo-Inositol 1,3,4,5,6-pentakisphosphate (R10953, EC 2.7.1.151). Catalysed by inositol-polyphosphate multikinase: ipmkb.
* D-myo-Inositol 1,4,5-trisphosphate => 1D-myo-Inositol 1,4,5,6-tetrakisphosphate. ATP + D-myo-Inositol 1,4,5-trisphosphate <=> ADP + 1D-myo-Inositol 1,4,5,6-tetrakisphosphate (R05800, EC 2.7.1.151). Catalysed by inositol-polyphosphate multikinase: ipmkb.
* 1D-myo-Inositol 1,4,5,6-tetrakisphosphate => 1D-myo-Inositol 1,3,4,5,6-pentakisphosphate. ATP + 1D-myo-Inositol 1,4,5,6-tetrakisphosphate <=> ADP + 1D-myo-Inositol 1,3,4,5,6-pentakisphosphate (R05801, EC 2.7.1.151). Catalysed by inositol-polyphosphate multikinase: ipmkb.
* 1-Phosphatidyl-D-myo-inositol 4,5-bisphosphate => 1-Phosphatidyl-1D-myo-inositol 4-phosphate. 1-Phosphatidyl-D-myo-inositol 4,5-bisphosphate + H2O <=> 1-Phosphatidyl-1D-myo-inositol 4-phosphate + Orthophosphate (R04404, EC 3.1.3.36). Catalysed by inositol polyphosphate 5-phosphatase INPP5B/F: inpp5b (138584401), ocrl (138598164); inositol polyphosphate 5-phosphatase INPP5E: inpp5e (138610001); synaptojanin: synj1 (138595404).
* 1-Phosphatidyl-1D-myo-inositol 4-phosphate => 1-Phosphatidyl-1D-myo-inositol 3,4-bisphosphate. ATP + 1-Phosphatidyl-1D-myo-inositol 4-phosphate <=> ADP + 1-Phosphatidyl-1D-myo-inositol 3,4-bisphosphate (R05795, EC 2.7.1.154). Catalysed by phosphatidylinositol-4-phosphate 3-kinase: pik3c2b (138605485), pik3c2a (138612597), pik3c2g (138613437); phosphoinositide-3-kinase regulatory subunit alpha/beta/delta: pik3r1 (138601791), 138607241, pik3r3b (138607254), 138609862, pik3r2 (138611320), 138611450.
* 1-Phosphatidyl-1D-myo-inositol 3,4-bisphosphate => 1-Phosphatidyl-1D-myo-inositol 3-phosphate. D-myo-Inositol 3,4-bisphosphate + H2O <=> 1D-myo-Inositol 3-phosphate + Orthophosphate (R04372, EC 3.1.3.66). Catalysed by inositol polyphosphate-4-phosphatase: inpp4aa, inpp4b, 138600557, 138603534.
* 1-Phosphatidyl-1D-myo-inositol 3-phosphate => 1-Phosphatidyl-D-myo-inositol. 1-Phosphatidyl-1D-myo-inositol 3-phosphate + H2O <=> 1-Phosphatidyl-D-myo-inositol + Orthophosphate (R03363, EC 3.1.3.64, 3.1.3.67). Catalysed by myotubularin: mtm1; phosphatidylinositol-3,4,5-trisphosphate 3-phosphatase and dual-specificity protein phosphatase PTEN: 138588433, ptenb (138593314).
* 1-Phosphatidyl-D-myo-inositol => 1-Phosphatidyl-1D-myo-inositol 3-phosphate. ATP + 1-Phosphatidyl-D-myo-inositol <=> ADP + 1-Phosphatidyl-1D-myo-inositol 3-phosphate (R03362, EC 2.7.1.137, 2.7.1.154). Catalysed by phosphatidylinositol 3-kinase: pik3c3 (138600638); phosphatidylinositol-4-phosphate 3-kinase: pik3c2b, pik3c2a, pik3c2g; phosphoinositide-3-kinase regulatory subunit alpha/beta/delta: pik3r1, 138607241, pik3r3b, 138609862, pik3r2, 138611450.
* 1-Phosphatidyl-1D-myo-inositol 3-phosphate => 1-Phosphatidyl-1D-myo-inositol 3,5-bisphosphate. ATP + 1-Phosphatidyl-1D-myo-inositol 3-phosphate <=> ADP + 1-Phosphatidyl-1D-myo-inositol 3,5-bisphosphate (R05802, EC 2.7.1.150). Catalysed by 1-phosphatidylinositol-3-phosphate 5-kinase: pikfyve (138592246).
* 1-Phosphatidyl-1D-myo-inositol 3,5-bisphosphate => 1-Phosphatidyl-1D-myo-inositol 5-phosphate. 1-Phosphatidyl-1D-myo-inositol 3,5-bisphosphate + H2O <=> 1-Phosphatidyl-1D-myo-inositol 5-phosphate + Orthophosphate (R10928, EC 3.1.3.95). Catalysed by myotubularin: mtm1; myotubularin-related protein 1/2: mtmr2 (138597776), mtmr1a (138600537); myotubularin-related protein 3/4: mtmr4 (138598850), mtmr3 (138610383); myotubularin-related protein 6/7/8: 138594734, mtmr6 (138595733), mtmr7a (138597951); myotubularin-related protein 14: mtmr14 (138605683).
* 1-Phosphatidyl-1D-myo-inositol 5-phosphate => 1-Phosphatidyl-D-myo-inositol 4,5-bisphosphate. ATP + 1-Phosphatidyl-1D-myo-inositol 5-phosphate <=> ADP + 1-Phosphatidyl-D-myo-inositol 4,5-bisphosphate (R05803, EC 2.7.1.149). Catalysed by 1-phosphatidylinositol-5-phosphate 4-kinase: pip4k2ca (138590105), pip4k2aa (138595661), 138604870, 138606027.
* 1-Phosphatidyl-D-myo-inositol 4,5-bisphosphate => Phosphatidylinositol-3,4,5-trisphosphate. ATP + 1-Phosphatidyl-D-myo-inositol 4,5-bisphosphate <=> ADP + Phosphatidylinositol-3,4,5-trisphosphate (R04545, EC 2.7.1.153). Catalysed by phosphatidylinositol-4,5-bisphosphate 3-kinase catalytic subunit alpha/beta/delta: pik3cd (138589528), 138600565; phosphoinositide-3-kinase regulatory subunit alpha/beta/delta: pik3r1, 138607241, pik3r3b, 138609862, pik3r2, 138611450.
* Phosphatidylinositol-3,4,5-trisphosphate => 1-Phosphatidyl-D-myo-inositol 4,5-bisphosphate. Phosphatidylinositol-3,4,5-trisphosphate + H2O <=> 1-Phosphatidyl-D-myo-inositol 4,5-bisphosphate + Orthophosphate (R04513, EC 3.1.3.67). Catalysed by phosphatidylinositol-3,4,5-trisphosphate 3-phosphatase and dual-specificity protein phosphatase PTEN: 138588433, ptenb.
* 1-Phosphatidyl-D-myo-inositol 4,5-bisphosphate => 1-Phosphatidyl-1D-myo-inositol 5-phosphate. 1-Phosphatidyl-D-myo-inositol 4,5-bisphosphate + H2O <=> 1-Phosphatidyl-1D-myo-inositol 5-phosphate + Orthophosphate (R08981, EC 3.1.3.78). Catalysed by phosphatidylinositol-4,5-bisphosphate 4-phosphatase: 138601250, pip4p2 (138608831), pip4p1a (138612203).
* Phosphatidylinositol-3,4,5-trisphosphate => 1-Phosphatidyl-1D-myo-inositol 3,4-bisphosphate. Phosphatidylinositol-3,4,5-trisphosphate + H2O <=> 1-Phosphatidyl-1D-myo-inositol 3,4-bisphosphate + Orthophosphate (R09827, EC 3.1.3.36, 3.1.3.86). Catalysed by inositol polyphosphate 5-phosphatase INPP5B/F: inpp5b, ocrl; phosphatidylinositol-3,4,5-trisphosphate 5-phosphatase 1: inpp5d (138607345); phosphatidylinositol-3,4,5-trisphosphate 5-phosphatase 2: inppl1a (138597007), inppl1b (138598248); inositol polyphosphate 5-phosphatase INPP5E: inpp5e; synaptojanin: synj1.
* 1-Phosphatidyl-1D-myo-inositol 3,4-bisphosphate => 1-Phosphatidyl-1D-myo-inositol 4-phosphate. 1-Phosphatidyl-1D-myo-inositol 3,4-bisphosphate + H2O <=> 1-Phosphatidyl-1D-myo-inositol 4-phosphate + Orthophosphate (R06875, EC 3.1.3.64). Catalysed by myotubularin: mtm1.
* 1-Phosphatidyl-1D-myo-inositol 4-phosphate => 1,2-Diacyl-sn-glycerol + 1D-myo-Inositol 1,4-bisphosphate. 1-Phosphatidyl-1D-myo-inositol 4-phosphate + H2O <=> 1D-myo-Inositol 1,4-bisphosphate + 1,2-Diacyl-sn-glycerol (R10952, EC 3.1.4.11). Catalysed by phosphatidylinositol phospholipase C, gamma-1: plcg1, 138607668; phosphatidylinositol phospholipase C, delta: plcd4b, 138593421, plcd1a, plcd4a, plcd3a, 138611846; phosphatidylinositol phospholipase C, beta: plcb1, plcb2, plcb3, 138612946, plcb1l; phosphatidylinositol phospholipase C, gamma-2: plcg2; phosphatidylinositol phospholipase C, epsilon: plce1; phosphatidylinositol phospholipase C, zeta: 138613438.
* 1-Phosphatidyl-1D-myo-inositol 4-phosphate => 1-Phosphatidyl-D-myo-inositol. 1-Phosphatidyl-1D-myo-inositol 4-phosphate + H2O <=> 1-Phosphatidyl-D-myo-inositol + Orthophosphate (R11680, EC 3.1.3.-). Catalysed by phosphatidylinositol 4-phosphatase: sacm1lb (138584719), sacm1la (138608516); phosphatidylinositol 4-phosphatase: inpp5f (138588202).
* 1-Phosphatidyl-D-myo-inositol => 1-Phosphatidyl-1D-myo-inositol 5-phosphate. ATP + 1-Phosphatidyl-D-myo-inositol <=> ADP + 1-Phosphatidyl-1D-myo-inositol 5-phosphate (R10951, EC 2.7.1.150). Catalysed by 1-phosphatidylinositol-3-phosphate 5-kinase: pikfyve.

Other genes on the map
* 138585003: calmodulin-1 [K02183]
* calm2a (138588167): (RefSeq) calmodulin 2a (phosphorylase kinase, delta) [K02183]
* calm1a (138590786): (RefSeq) calmodulin-1a [K02183]
* 138591730: calmodulin-like protein 4 [K02183]
* calm3a (138596694): (RefSeq) calmodulin 3a (phosphorylase kinase, delta) [K02183]
* calml4b (138613364): (RefSeq) calmodulin-like protein 4 [K02183]
* prkcaa (138594201): classical protein kinase C alpha type [K02677; EC 2.7.11.13]
* prkcab (138602526): classical protein kinase C alpha type [K02677; EC 2.7.11.13]
* itpr1b (138605377): inositol 1,4,5-triphosphate receptor type 1 [K04958]
* 138605617: inositol 1,4,5-triphosphate receptor type 1 [K04958]
* itpr2 (138612397): inositol 1,4,5-triphosphate receptor type 2 [K04959]
* itpr3 (138590255): inositol 1,4,5-triphosphate receptor type 3 [K04960]
* bpnt2 (138612184): Golgi-resident PAP phosphatase [K15759; EC 3.1.3.7]
* prkcba (138594849): classical protein kinase C beta type [K19662; EC 2.7.11.13]
* 138604128: classical protein kinase C beta type [K19662; EC 2.7.11.13]
* prkcg (138583584): classical protein kinase C gamma type [K19663; EC 2.7.11.13]
